Teichoic acid biosynthesis in Halobacillus alkaliphilus

Class: Cell wall biogenesis. Proteins placed by automatic annotation (unreviewed entries).

Member: N-acetylglucosaminyldiphosphoundecaprenol N-acetyl-beta-D-mannosaminyltransferase (EC 2.4.1.187). Genes: SAMN05216353_102220 (A0A1I2JXY5), SAMN05216353_1205 (A0A1I2NQU4)
  UDP-N-acetyl-alpha-D-mannosamine + N-acetyl-alpha-D-glucosaminyl-di-trans,octa-cis-undecaprenyl diphosphate = N-acetyl-beta-D-mannosaminyl-(1->4)-N-acetyl-alpha-D-glucosaminyl di-trans,octa-cis-undecaprenyl diphosphate + UDP + H(+) [RHEA:16053]
